Organism: Brachypodium distachyon
Source: BrachypodiumCyc table of 20230103 (computationally predicted pathway/genome database)

Steps:
1. formate + CTP + H+ => dCTP + CO2 + H2O (EC 1.1.98.6)
   no enzyme is linked to this step in the database
2. H+ + H2O + dCTP => ammonium + dUTP (EC 3.5.4.13)
   no enzyme is linked to this step in the database
3. formate + UTP + H+ => dUTP + CO2 + H2O (EC 1.1.98.6)
   no enzyme is linked to this step in the database
4. dUTP + H2O => H+ + dUMP + diphosphate (EC 3.6.1.23, 3.6.1.9)
   enzyme: dUTP diphosphatase, encoded by Bradi1g12830, Bradi1g28896, Bradi1g47641, Bradi4g34637, Bradi4g34630, Bradi4g03787, Bradi4g03777, Bradi3g41200, Bradi3g27950, Bradi2g52510, Bradi2g05970, Bradi1g59170
   follows step 2
5. a 5,10-methylenetetrahydrofolate + dUMP => dTMP + a 7,8-dihydrofolate (EC 2.1.1.45)
   enzyme: thymidylate synthase, encoded by Bradi4g07810
6. ATP + dTMP => ADP + dTDP (EC 2.7.4.12, 2.7.4.13, 2.7.4.9)
   enzyme: dTMP kinase, encoded by Bradi1g19950, Bradi2g12310, Bradi2g34770
7. ATP + dTDP => ADP + dTTP (EC 2.7.4.6)
   no enzyme is linked to this step in the database
8. CDP + a reduced NrdH glutaredoxin-like protein => dCDP + an oxidized NrdH glutaredoxin-like protein + H2O (EC 1.17.4.1)
   no enzyme is linked to this step in the database
   follows step 12
9. UDP + a reduced NrdH glutaredoxin-like protein => dUDP + an oxidized NrdH glutaredoxin-like protein + H2O (EC 1.17.4.1)
   no enzyme is linked to this step in the database
10. UDP + a reduced thioredoxin => dUDP + an oxidized thioredoxin + H2O (EC 1.17.4.1)
   no enzyme is linked to this step in the database
11. ATP + dUDP => ADP + dUTP (EC 2.7.4.6)
   enzyme: nucleoside-diphosphate kinase, encoded by Bradi4g05300, Bradi3g46220, Bradi3g33570, Bradi2g14210, Bradi1g51830, Bradi1g27120, Bradi1g25175
12. H2O + CTP => H+ + phosphate + CDP (EC 3.6.1.15)
   enzyme: nucleoside-triphosphate phosphatase, encoded by Bradi4g07680, Bradi3g37110, Bradi2g61649, Bradi1g76380
13. CDP + a reduced thioredoxin => dCDP + an oxidized thioredoxin + H2O (EC 1.17.4.1)
   enzyme: ribonucleoside-diphosphate reductase, encoded by Bradi3g54557, Bradi1g55420, Bradi1g48170, Bradi1g44090
14. ATP + dCDP => ADP + dCTP (EC 2.7.4.6)
   enzyme: nucleoside-diphosphate kinase, encoded by Bradi4g05300, Bradi3g46220, Bradi3g33570, Bradi2g14210, Bradi1g51830, Bradi1g27120, Bradi1g25175

Genes (31): Bradi1g12830, Bradi1g28896, Bradi1g47641, Bradi4g34637, Bradi4g34630, Bradi4g03787, Bradi4g03777, Bradi3g41200, Bradi3g27950, Bradi2g52510, Bradi2g05970, Bradi1g59170, Bradi4g07810, Bradi1g19950, Bradi2g12310, Bradi2g34770, Bradi4g05300, Bradi3g46220, Bradi3g33570, Bradi2g14210, Bradi1g51830, Bradi1g27120, Bradi1g25175, Bradi4g07680, Bradi3g37110, Bradi2g61649, Bradi1g76380, Bradi3g54557, Bradi1g55420, Bradi1g48170, Bradi1g44090

Pathway name: superpathway of pyrimidine deoxyribonucleotides de novo biosynthesis (E. coli)

Identifier: PWY0-166
Pathway class: Pyrimidine Deoxyribonucleotide De Novo Biosynthesis
Sub-pathways: pyrimidine deoxyribonucleotides de novo biosynthesis II; pyrimidine deoxyribonucleotides de novo biosynthesis I
Evidence in the reference record: experimental

Summary (from the reference record of this pathway):
General background: The de novo biosynthesis of pyrimidine deoxyribonucleotides concerns the conversion and interconversion of the pyrimidine ribonucleotides, i.e. UDP and CDP (compare pyrimidine ribonucleotides interconversion) to their various deoxy derivatives. Pyrimidine deoxyribonucleotides are building stones of the DNA and are involved in many other cellular processes considered of vital importance for plant growth and development [PMID 16669783] [PMID 14977572]. About the pathway: Many of the enzymes involved in this pathway have not yet been characterized in Arabidopsis thaliana or in other plants in general. Insofar the pathway as a whole is not fully supported by the scientific literature. Some of the enzymes such as nucleoside-diphosphate kinases (NDK's) contributing to the depicted pathway may overlap functionally with other similar pathways. The AtNDK-2 participating in the modification of pyrimidine and purine nucleotides [PMID 12506203] [PMID 15465053] has been identified and characterized in Arabidopsis thaliana, however, the full biochemical scope in terms of suitable substrates and involvement in other biosyntheses still awaits further research. It has already been shown that NDK's influence phytochrome mediated growth and developmental processes [PMID 15561724], interact with mitogen-activated protein kinases (MAPKs) to mitigate environmental stress caused by reactive oxygen species (ROS) [PMID 12506203] and are involved in auxin-regulated processes [PMID 15927941]. The bi-functional dihydrofolat reductase (DHFR)/thymidylate synthase (TS) involved in the interconversion of dUMP and dTMP pyrimidines has been identified in Arabidopsis however its biochemically characterization remains to be carried out [PMID 8374616]. One of the enzymes committed to catalyze the first steps in this pathway, the interconversion of pyrimidines such as UDP and CDP to their deoxygenated form, i.e. ribonucleotide reductase (RNR - EC 1.17.4.1) has been found to form a heterodimer consisting of two R1 (large subunit) and two R2 (small subunit) components. The large subunit of RNR is encoded by a single gene in Arabidopsis [PMID 7821432] whereas the small subunit of RNR is encoded by a small gene family of three genes [PMID 16399800]. Both subunits have been isolated and characterized [PMID 17346262] and their molecular function to express ribonucleotide reductase activity demonstrated as a protein complex [PMID 10542051].
